FMN biosynthesis in Eilatimonas milleporae

Class: Cofactor biosynthesis. Proteins placed by automatic annotation (unreviewed entries).

Sub-pathway: FMN from riboflavin (ATP route)
Step 1 of 1: riboflavin kinase (EC 2.7.1.26); FAD synthase (EC 2.7.7.2). Genes: BXY39_3007 (A0A3M0C1Y4)
  riboflavin + ATP = FMN + ADP + H(+) [RHEA:14357]
  FMN + ATP + H(+) = FAD + diphosphate [RHEA:17237]
